Organism: Gossypium hirsutum
Source: MapMan bin assignment (PLAZA 5.0)

Small subunit (5):
Gohir.A11G185700, Gohir.A11G236200, Gohir.D11G192200, Gohir.D11G227900, Gohir.D11G227980

Large subunit (6):
Gohir.A05G033200, Gohir.A07G042300, Gohir.A13G191400, Gohir.D05G034700, Gohir.D07G046600, Gohir.D13G196800

MapMan bin: RNA biosynthesis > RNA polymerase III-dependent transcription > TFIIIf transcription factor heterodimer
Identifier: 15.4.6
Parent bin: RNA biosynthesis > RNA polymerase III-dependent transcription
Child terms with annotated genes: RNA biosynthesis > RNA polymerase III-dependent transcription > TFIIIf transcription factor heterodimer > small subunit (5); RNA biosynthesis > RNA polymerase III-dependent transcription > TFIIIf transcription factor heterodimer > large subunit (6)
